# Protein homeostasis > ubiquitin-proteasome system > ubiquitin-fold protein conjugation > Cullin-based ubiquitylation complexes > CUL4-DDB1 E3 ubiquitin ligase complexes

Organism: Phyllostachys edulis
Source: MapMan bin assignment (PLAZA 5.0)

Protein homeostasis > ubiquitin-proteasome system > ubiquitin-fold protein conjugation > Cullin-based ubiquitylation complexes > CUL4-DDB1 E3 ubiquitin ligase complexes > scaffold component CUL4 (3):
PH02Gene06679 PH02Gene08296 PH02Gene15199

Protein homeostasis > ubiquitin-proteasome system > ubiquitin-fold protein conjugation > Cullin-based ubiquitylation complexes > CUL4-DDB1 E3 ubiquitin ligase complexes > core adapter component DDB1 (3):
PH02Gene30207, PH02Gene24554, PH02Gene33461

Protein homeostasis > ubiquitin-proteasome system > ubiquitin-fold protein conjugation > Cullin-based ubiquitylation complexes > CUL4-DDB1 E3 ubiquitin ligase complexes > COP10-DET1 module (4):
PH02Gene01685, PH02Gene17892, PH02Gene35420, PH02Gene37513

Protein homeostasis > ubiquitin-proteasome system > ubiquitin-fold protein conjugation > Cullin-based ubiquitylation complexes > CUL4-DDB1 E3 ubiquitin ligase complexes > substrate adaptor activities (13):
PH02Gene15339, PH02Gene33811, PH02Gene02996, PH02Gene22234, PH02Gene21372, PH02Gene05464, PH02Gene50707, PH02Gene15287, PH02Gene04209, PH02Gene02497, PH02Gene18777, PH02Gene00096, PH02Gene18618

Identifier: 19.2.2.8.3
Parent bin: Protein homeostasis > ubiquitin-proteasome system > ubiquitin-fold protein conjugation > Cullin-based ubiquitylation complexes
Child terms with annotated genes: Protein homeostasis > ubiquitin-proteasome system > ubiquitin-fold protein conjugation > Cullin-based ubiquitylation complexes > CUL4-DDB1 E3 ubiquitin ligase complexes > scaffold component CUL4 (3); Protein homeostasis > ubiquitin-proteasome system > ubiquitin-fold protein conjugation > Cullin-based ubiquitylation complexes > CUL4-DDB1 E3 ubiquitin ligase complexes > core adapter component DDB1 (3); Protein homeostasis > ubiquitin-proteasome system > ubiquitin-fold protein conjugation > Cullin-based ubiquitylation complexes > CUL4-DDB1 E3 ubiquitin ligase complexes > COP10-DET1 module (4); Protein homeostasis > ubiquitin-proteasome system > ubiquitin-fold protein conjugation > Cullin-based ubiquitylation complexes > CUL4-DDB1 E3 ubiquitin ligase complexes > substrate adaptor activities (13)
